Organism: Fictibacillus solisalsi. Proteins placed by automatic annotation (unreviewed entries).

Sub-pathway: CTP from cytidine
Step 1 of 3: uridine/cytidine kinase (EC 2.7.1.48). Genes: udk (SAMN04488137_2291, A0A1G9WPS6)
  cytidine + ATP = CMP + ADP + H(+) [RHEA:24674]
  uridine + ATP = UMP + ADP + H(+) [RHEA:16825]

Pathway: CTP biosynthesis via salvage pathway (pyrimidine metabolism) in Fictibacillus solisalsi.
